One subsystem of EMBL GEMs Nitrospina gracilis 3 211, a genome-scale metabolic model of Nitrospina gracilis 3 211: 12 reactions and 8 genes.
The model file names no subsystems; reactions are grouped by the subsystem or pathway that their identifiers have in BiGG, VMH, KEGG or MetaCyc, so a group may be only a fragment of its pathway.

reaction | equation | compartment | EC | gene rule | PMID
N-Acetylneuraminate pyruvate-lyase | N-Acetyl-D-mannosamine + H2O + Phosphoenolpyruvate → N-Acetylneuraminate + Phosphate | cytosol | 2.5.1.56 | WP_042250395.1 | -
Murein D,D-carboxypeptidase (murein5p3p) (periplasm) | H2O + Two linked disacharide pentapeptide and tripeptide murein units (uncrosslinked, middle of chain) → D-Alanine + Two linked disacharide tetrapeptide and tripeptide murein units (uncrosslinked, middle of chain) | periplasm | 3.4.16.4 | WP_005011162.1 | -
Murein polymerizing transglycosylase | 2 Undecaprenyl-diphospho-N-acetylmuramoyl-(N-acetylglucosamine)-L-ala-D-glu-meso-2,6-diaminopimeloyl-D-ala-D-ala [cytosol] → 2 H+ [cytosol] + 2 Undecaprenyl diphosphate [cytosol] + Two linked disacharide pentapeptide murein units (uncrosslinked, middle of chain) [periplasm] | several | - | WP_005006626.1 or WP_005010970.1 or WP_005010991.1 or WP_052338285.1 or (WP_005006626.1 and WP_005010510.1) | -
Murein crosslinking transpeptidase 1A:(A2pm->D-ala) (periplasm) | Two linked disacharide pentapeptide murein units (uncrosslinked, middle of chain) → D-Alanine + Two disacharide linked murein units, pentapeptide crosslinked tetrapeptide (A2pm->D-ala) (middle of chain) | periplasm | - | WP_005011722.1 | -
Murein D,D-carboxypeptidase (murein5px4p) (periplasm) | H2O + Two disacharide linked murein units, pentapeptide crosslinked tetrapeptide (A2pm->D-ala) (middle of chain) → D-Alanine + Two disacharide linked murein units, tetrapeptide corsslinked tetrapeptide (A2pm->D-ala) (middle of chain) | periplasm | 3.4.16.4 | WP_005011162.1 | -
Murein crosslinking transpeptidase 1B:(A2pm->A2pm) (periplasm) | Two linked disacharide pentapeptide murein units (uncrosslinked, middle of chain) → D-Alanyl-D-alanine + Two disacharide linked murein units, pentapeptide corsslinked tripeptide (A2pm->A2pm) (middle of chain) | periplasm | - | WP_005011722.1 | -
Murein L,D-carboxypeptidase (murein5px3p) (periplasm) | H2O + Two disacharide linked murein units, pentapeptide corsslinked tripeptide (A2pm->A2pm) (middle of chain) → D-Alanyl-D-alanine + Two disacharide linked murein units, tripeptide crosslinked tripeptide (A2pm->A2pm) (middle of chain) | periplasm | 3.4.17.13 | - | -
Murein D,D-carboxypeptidase (murein5p5p) (periplasm) | H2O + Two linked disacharide pentapeptide murein units (uncrosslinked, middle of chain) → D-Alanine + Two linked disacharide pentapeptide and tetrapeptide murein units (uncrosslinked, middle of chain) | periplasm | 3.4.16.4 | WP_005011162.1 | -
Murein D,D-carboxypeptidase (murein5p4p) (periplasm) | H2O + Two linked disacharide pentapeptide and tetrapeptide murein units (uncrosslinked, middle of chain) → D-Alanine + Two linked disacharide tetrapeptide murein units (uncrosslinked, middle of chain) | periplasm | 3.4.16.4 | WP_005011162.1 | -
Murein polymerizing transglycosylase 2 (three linked units) | Undecaprenyl-diphospho-N-acetylmuramoyl-(N-acetylglucosamine)-L-ala-D-glu-meso-2,6-diaminopimeloyl-D-ala-D-ala [cytosol] + Two linked disacharide pentapeptide murein units (uncrosslinked, middle of chain) [periplasm] → H+ [cytosol] + Undecaprenyl diphosphate [cytosol] + Three linked disacharide pentapeptide murein units (uncrosslinked, middle of chain) [periplasm] | several | - | WP_005006626.1 or (WP_005006626.1 and WP_005010510.1) | -
Murein crosslinking transpeptidase 1A:(A2pm->D-ala) (periplasm) | Three linked disacharide pentapeptide murein units (uncrosslinked, middle of chain) → 2 D-Alanine + Three disacharide linked murein units (pentapeptide crosslinked tetrapeptide (A2pm->D-ala) tetrapeptide corsslinked tetrapeptide (A2pm->D-ala)) (middle of chain) | periplasm | - | WP_005011722.1 | -
Murein D,D-carboxypeptidase (murein5px4px4p) (periplasm) | H2O + Three disacharide linked murein units (pentapeptide crosslinked tetrapeptide (A2pm->D-ala) tetrapeptide corsslinked tetrapeptide (A2pm->D-ala)) (middle of chain) → D-Alanine + Three disacharide linked murein units (tetrapeptide crosslinked tetrapeptide (A2pm->D-ala) & tetrapeptide corsslinked tetrapeptide (A2pm->D-ala)) (middle of chain) | periplasm | 3.4.16.4 | WP_005011162.1 | -

Genes: WP_042250395.1, WP_005011722.1, WP_005011162.1, WP_005006626.1, WP_005010970.1, WP_005010991.1, WP_052338285.1, WP_005010510.1

Subsystem: Murein Biosynthesis